A KEGG organism pathway
Organism: Metamycoplasma salivarium (Prokaryotes > Bacteria > Mycoplasmatota > Metamycoplasma)
Genes are placed on KEGG's reference pathway by orthology. The organism may not use every step.

[Reactions]
Carbamoyl phosphate => L-Citrulline. Carbamoyl phosphate + L-Ornithine <=> Orthophosphate + L-Citrulline (R01398, EC 2.1.3.3). Catalysed by ornithine carbamoyltransferase: pyrB_2 (NCTC10113_01255).
Ammonia <=> Carbamoyl phosphate. ATP + Ammonia + HCO3- <=> ADP + Carbamoyl phosphate + H2O (R00150, EC 2.7.2.2). Catalysed by carbamate kinase: arcC (NCTC10113_01254).
L-Arginine <=> L-Citrulline. L-Arginine + H2O <=> L-Citrulline + Ammonia (R00552, EC 3.5.3.6). Catalysed by arginine deiminase: arcA (NCTC10113_01281).

The pathway described above: Arginine biosynthesis - Metamycoplasma salivarium
KEGG pathway msai00220
Class: Metabolism > Amino acid metabolism
